Organism: Thiohalorhabdus denitrificans. Proteins placed by automatic annotation (unreviewed entries).

Sub-pathway: S-adenosyl-L-methionine from L-methionine
Step 1 of 1: methionine adenosyltransferase (EC 2.5.1.6). Genes: metK (SAMN05661077_0990, A0A0P9C8L0), metK (SAMN05661077_2329, A0A0P9CV97)
  L-methionine + ATP + H2O = S-adenosyl-L-methionine + phosphate + diphosphate [RHEA:21080]

Pathway: S-adenosyl-L-methionine biosynthesis (amino-acid biosynthesis) in Thiohalorhabdus denitrificans.
